MapMan bin: Chromatin organisation > nucleosome remodeling > other chromatin remodeling activities
Species: Solanum lycopersicum
Database: MapMan bin assignment (PLAZA 5.0)
Identifier: 12.4.8
Parent bin: Chromatin organisation > nucleosome remodeling
Child terms with annotated genes: Chromatin organisation > nucleosome remodeling > other chromatin remodeling activities > Rad54-like group (2); Chromatin organisation > nucleosome remodeling > other chromatin remodeling activities > SSO1653-like group (7); Chromatin organisation > nucleosome remodeling > other chromatin remodeling activities > Rad5/16-like group (13); Chromatin organisation > nucleosome remodeling > other chromatin remodeling activities > SMARCAL1-like group (1)

Chromatin organisation > nucleosome remodeling > other chromatin remodeling activities > Rad54-like group (2):
- Solyc04g050150.4
- LOC101255388 (protein CHROMATIN REMODELING 25)

Chromatin organisation > nucleosome remodeling > other chromatin remodeling activities > SSO1653-like group (7):
- LOC101245692 (protein CHROMATIN REMODELING 24)
- LOC101260496 (F-box protein At3g54460)
- LOC101252814 (protein CHROMATIN REMODELING 8)
- LOC101246547 (switch 2)
- Solyc03g095690.3
- Solyc03g095680.2
- Solyc08g074500.2

Chromatin organisation > nucleosome remodeling > other chromatin remodeling activities > Rad5/16-like group (13):
LOC101251257, Solyc07g051980.3, LOC101243943, Solyc07g052020.2, Solyc05g044510.2, Solyc10g049750.3, Solyc07g051960.3, LOC101248847, LOC101267090, Solyc07g051970.3, LOC101251601, LOC101249085, LOC101243672

Chromatin organisation > nucleosome remodeling > other chromatin remodeling activities > SMARCAL1-like group (1):
LOC101251457
